A KEGG organism pathway
Organism: Globicephala melas (long-finned pilot whale) (Eukaryotes > Animals > Mammals > Artiodactyla) (part 1 of 3)
The steps and any description are KEGG's general ones. This genome's genes are matched to them by orthology.

Genes:
  POP1 (115856584): ribonuclease P/MRP protein subunit POP1 [K01164; EC 3.1.26.5]
  115850435: 18S ribosomal RNA [K01979]
  115850519: 18S ribosomal RNA [K01979]
  132595090: 18S ribosomal RNA [K01979]
  132595091: 18S ribosomal RNA [K01979]
  132595271: 18S ribosomal RNA [K01979]
  132595328: 18S ribosomal RNA [K01979]
  132595333: 18S ribosomal RNA [K01979]
  132595334: 18S ribosomal RNA [K01979]
  132595335: 18S ribosomal RNA [K01979]
  132595336: 18S ribosomal RNA [K01979]
  132595337: 18S ribosomal RNA [K01979]
  132595587: 18S ribosomal RNA [K01979]
  132596647: 18S ribosomal RNA [K01979]
  115841170: 5S ribosomal RNA [K01981]
  115845557: 5S ribosomal RNA [K01981]
  115860871: 5S ribosomal RNA [K01981]
  132594656: 5S ribosomal RNA [K01981]
  132594657: 5S ribosomal RNA [K01981]
  132594658: 5S ribosomal RNA [K01981]
  132594659: 5S ribosomal RNA [K01981]
  132594660: 5S ribosomal RNA [K01981]
  132594661: 5S ribosomal RNA [K01981]
  132594662: 5S ribosomal RNA [K01981]
  132594663: 5S ribosomal RNA [K01981]
  132594664: 5S ribosomal RNA [K01981]
  132594665: 5S ribosomal RNA [K01981]
  132594666: 5S ribosomal RNA [K01981]
  132594667: 5S ribosomal RNA [K01981]
  132594668: 5S ribosomal RNA [K01981]
  132594669: 5S ribosomal RNA [K01981]
  132594670: 5S ribosomal RNA [K01981]
  132594671: 5S ribosomal RNA [K01981]
  132594672: 5S ribosomal RNA [K01981]
  132594673: 5S ribosomal RNA [K01981]
  132594674: 5S ribosomal RNA [K01981]
  132594676: 5S ribosomal RNA [K01981]
  132594677: 5S ribosomal RNA [K01981]
  132594678: 5S ribosomal RNA [K01981]
  132594679: 5S ribosomal RNA [K01981]
  132594680: 5S ribosomal RNA [K01981]
  132594681: 5S ribosomal RNA [K01981]
  132594682: 5S ribosomal RNA [K01981]
  132594683: 5S ribosomal RNA [K01981]
  132594684: 5S ribosomal RNA [K01981]
  132594685: 5S ribosomal RNA [K01981]
  132594686: 5S ribosomal RNA [K01981]
  132594687: 5S ribosomal RNA [K01981]
  132594688: 5S ribosomal RNA [K01981]
  132594689: 5S ribosomal RNA [K01981]
  132594690: 5S ribosomal RNA [K01981]
  132594691: 5S ribosomal RNA [K01981]
  132594692: 5S ribosomal RNA [K01981]
  132594693: 5S ribosomal RNA [K01981]
  132594694: 5S ribosomal RNA [K01981]
  132594695: 5S ribosomal RNA [K01981]
  132594696: 5S ribosomal RNA [K01981]
  132594697: 5S ribosomal RNA [K01981]
  132594698: 5S ribosomal RNA [K01981]
  132594699: 5S ribosomal RNA [K01981]
  132594700: 5S ribosomal RNA [K01981]
  132594701: 5S ribosomal RNA [K01981]
  132594702: 5S ribosomal RNA [K01981]
  132594703: 5S ribosomal RNA [K01981]
  132594704: 5S ribosomal RNA [K01981]
  132594705: 5S ribosomal RNA [K01981]
  132594706: 5S ribosomal RNA [K01981]
  132594707: 5S ribosomal RNA [K01981]
  132594708: 5S ribosomal RNA [K01981]
  132594709: 5S ribosomal RNA [K01981]
  132594710: 5S ribosomal RNA [K01981]
  132594711: 5S ribosomal RNA [K01981]
  132594712: 5S ribosomal RNA [K01981]
  132594713: 5S ribosomal RNA [K01981]
  132594714: 5S ribosomal RNA [K01981]
  132594715: 5S ribosomal RNA [K01981]
  132594716: 5S ribosomal RNA [K01981]
  132594717: 5S ribosomal RNA [K01981]
  132594718: 5S ribosomal RNA [K01981]
  132594719: 5S ribosomal RNA [K01981]
  132594720: 5S ribosomal RNA [K01981]
  132594721: 5S ribosomal RNA [K01981]
  132594722: 5S ribosomal RNA [K01981]
  132594723: 5S ribosomal RNA [K01981]
  132594724: 5S ribosomal RNA [K01981]
  132594725: 5S ribosomal RNA [K01981]
  132594726: 5S ribosomal RNA [K01981]
  132594727: 5S ribosomal RNA [K01981]
  132594728: 5S ribosomal RNA [K01981]
  132594729: 5S ribosomal RNA [K01981]
  132594730: 5S ribosomal RNA [K01981]
  132594731: 5S ribosomal RNA [K01981]
  132594732: 5S ribosomal RNA [K01981]
  132594733: 5S ribosomal RNA [K01981]
  132594734: 5S ribosomal RNA [K01981]
  132594735: 5S ribosomal RNA [K01981]
  132594736: 5S ribosomal RNA [K01981]
  132594737: 5S ribosomal RNA [K01981]
  132594738: 5S ribosomal RNA [K01981]
  132594739: 5S ribosomal RNA [K01981]
  132594740: 5S ribosomal RNA [K01981]
  132594741: 5S ribosomal RNA [K01981]
  132594742: 5S ribosomal RNA [K01981]
  132594743: 5S ribosomal RNA [K01981]
  132594744: 5S ribosomal RNA [K01981]
  132594745: 5S ribosomal RNA [K01981]
  132594746: 5S ribosomal RNA [K01981]
  132594747: 5S ribosomal RNA [K01981]
  132594748: 5S ribosomal RNA [K01981]
  132594749: 5S ribosomal RNA [K01981]
  132594750: 5S ribosomal RNA [K01981]
  132594751: 5S ribosomal RNA [K01981]
  132594752: 5S ribosomal RNA [K01981]
  132594753: 5S ribosomal RNA [K01981]
  132594754: 5S ribosomal RNA [K01981]
  132594755: 5S ribosomal RNA [K01981]
  132594756: 5S ribosomal RNA [K01981]
  132594757: 5S ribosomal RNA [K01981]
  132594758: 5S ribosomal RNA [K01981]
  132594759: 5S ribosomal RNA [K01981]
  132594760: 5S ribosomal RNA [K01981]
  132594761: 5S ribosomal RNA [K01981]
  132594762: 5S ribosomal RNA [K01981]
  132594763: 5S ribosomal RNA [K01981]
  132594764: 5S ribosomal RNA [K01981]
  132594765: 5S ribosomal RNA [K01981]
  132594766: 5S ribosomal RNA [K01981]
  132594767: 5S ribosomal RNA [K01981]
  132594768: 5S ribosomal RNA [K01981]
  132594769: 5S ribosomal RNA [K01981]
  132594770: 5S ribosomal RNA [K01981]
  132594771: 5S ribosomal RNA [K01981]
  132594772: 5S ribosomal RNA [K01981]
  132594773: 5S ribosomal RNA [K01981]
  132594774: 5S ribosomal RNA [K01981]
  132594775: 5S ribosomal RNA [K01981]
  132594776: 5S ribosomal RNA [K01981]
  132594777: 5S ribosomal RNA [K01981]
  132594778: 5S ribosomal RNA [K01981]
  132594779: 5S ribosomal RNA [K01981]
  132594780: 5S ribosomal RNA [K01981]
  132594781: 5S ribosomal RNA [K01981]
  132594782: 5S ribosomal RNA [K01981]
  132594783: 5S ribosomal RNA [K01981]
  132594784: 5S ribosomal RNA [K01981]
  132594785: 5S ribosomal RNA [K01981]
  132594786: 5S ribosomal RNA [K01981]
  132594787: 5S ribosomal RNA [K01981]
  132594788: 5S ribosomal RNA [K01981]
  132594789: 5S ribosomal RNA [K01981]
  132594790: 5S ribosomal RNA [K01981]
  132594791: 5S ribosomal RNA [K01981]
  132594792: 5S ribosomal RNA [K01981]
  132594793: 5S ribosomal RNA [K01981]
  132594794: 5S ribosomal RNA [K01981]
  132594795: 5S ribosomal RNA [K01981]
  132594796: 5S ribosomal RNA [K01981]
  132594797: 5S ribosomal RNA [K01981]
  132594798: 5S ribosomal RNA [K01981]
  132594799: 5S ribosomal RNA [K01981]
  132594800: 5S ribosomal RNA [K01981]
  132594801: 5S ribosomal RNA [K01981]
  132594802: 5S ribosomal RNA [K01981]
  132594803: 5S ribosomal RNA [K01981]
  132594804: 5S ribosomal RNA [K01981]
  132594805: 5S ribosomal RNA [K01981]
  132594806: 5S ribosomal RNA [K01981]
  132594807: 5S ribosomal RNA [K01981]
  132594808: 5S ribosomal RNA [K01981]
  132594809: 5S ribosomal RNA [K01981]
  132594810: 5S ribosomal RNA [K01981]
  132594811: 5S ribosomal RNA [K01981]
  132594812: 5S ribosomal RNA [K01981]
  132594813: 5S ribosomal RNA [K01981]
  132594814: 5S ribosomal RNA [K01981]
  132594815: 5S ribosomal RNA [K01981]
  132594816: 5S ribosomal RNA [K01981]
  132594817: 5S ribosomal RNA [K01981]
  132594818: 5S ribosomal RNA [K01981]
  132594819: 5S ribosomal RNA [K01981]
  132594820: 5S ribosomal RNA [K01981]
  132594821: 5S ribosomal RNA [K01981]
  132594822: 5S ribosomal RNA [K01981]
  132594823: 5S ribosomal RNA [K01981]
  132594824: 5S ribosomal RNA [K01981]
  132594825: 5S ribosomal RNA [K01981]
  132594826: 5S ribosomal RNA [K01981]
  132594827: 5S ribosomal RNA [K01981]
  132594828: 5S ribosomal RNA [K01981]
  132594829: 5S ribosomal RNA [K01981]
  132594830: 5S ribosomal RNA [K01981]
  132594831: 5S ribosomal RNA [K01981]
  132594832: 5S ribosomal RNA [K01981]
  132594833: 5S ribosomal RNA [K01981]
  132594834: 5S ribosomal RNA [K01981]
  132594835: 5S ribosomal RNA [K01981]
  132594836: 5S ribosomal RNA [K01981]
  132594837: 5S ribosomal RNA [K01981]
  132594838: 5S ribosomal RNA [K01981]
  132594839: 5S ribosomal RNA [K01981]
  132594840: 5S ribosomal RNA [K01981]
  132594841: 5S ribosomal RNA [K01981]
  132594842: 5S ribosomal RNA [K01981]
  132594843: 5S ribosomal RNA [K01981]
  132594844: 5S ribosomal RNA [K01981]
  132594845: 5S ribosomal RNA [K01981]
  132594846: 5S ribosomal RNA [K01981]
  132594847: 5S ribosomal RNA [K01981]
  132594848: 5S ribosomal RNA [K01981]
  132594849: 5S ribosomal RNA [K01981]
  132594850: 5S ribosomal RNA [K01981]
  132594851: 5S ribosomal RNA [K01981]
  132594852: 5S ribosomal RNA [K01981]
  132594853: 5S ribosomal RNA [K01981]
  132594854: 5S ribosomal RNA [K01981]
  132594855: 5S ribosomal RNA [K01981]
  132594856: 5S ribosomal RNA [K01981]
  132594857: 5S ribosomal RNA [K01981]
  132594858: 5S ribosomal RNA [K01981]
  132594859: 5S ribosomal RNA [K01981]
  132594860: 5S ribosomal RNA [K01981]
  132594861: 5S ribosomal RNA [K01981]
  132594862: 5S ribosomal RNA [K01981]
  132594863: 5S ribosomal RNA [K01981]
  132594864: 5S ribosomal RNA [K01981]
  132594865: 5S ribosomal RNA [K01981]
  132594866: 5S ribosomal RNA [K01981]
  132594867: 5S ribosomal RNA [K01981]
  132594868: 5S ribosomal RNA [K01981]
  132594869: 5S ribosomal RNA [K01981]
  132594870: 5S ribosomal RNA [K01981]
  132594871: 5S ribosomal RNA [K01981]
  132594872: 5S ribosomal RNA [K01981]
  132594873: 5S ribosomal RNA [K01981]
  132594874: 5S ribosomal RNA [K01981]
  132594875: 5S ribosomal RNA [K01981]
  132594876: 5S ribosomal RNA [K01981]
  132594877: 5S ribosomal RNA [K01981]
  132594878: 5S ribosomal RNA [K01981]
  132594879: 5S ribosomal RNA [K01981]
  132594880: 5S ribosomal RNA [K01981]
  132594881: 5S ribosomal RNA [K01981]
  132594882: 5S ribosomal RNA [K01981]
  132594883: 5S ribosomal RNA [K01981]
  132594884: 5S ribosomal RNA [K01981]
  132594885: 5S ribosomal RNA [K01981]
  132594886: 5S ribosomal RNA [K01981]
  132594887: 5S ribosomal RNA [K01981]
  132594888: 5S ribosomal RNA [K01981]
  132594889: 5S ribosomal RNA [K01981]
  132594890: 5S ribosomal RNA [K01981]
  132594891: 5S ribosomal RNA [K01981]
  132594892: 5S ribosomal RNA [K01981]
  132594893: 5S ribosomal RNA [K01981]
  132594894: 5S ribosomal RNA [K01981]
  132594895: 5S ribosomal RNA [K01981]
  132594896: 5S ribosomal RNA [K01981]
  132594897: 5S ribosomal RNA [K01981]
  132594898: 5S ribosomal RNA [K01981]
  132594899: 5S ribosomal RNA [K01981]
  132594900: 5S ribosomal RNA [K01981]
  132594901: 5S ribosomal RNA [K01981]
  132594902: 5S ribosomal RNA [K01981]
  132594903: 5S ribosomal RNA [K01981]
  132594904: 5S ribosomal RNA [K01981]
  132594905: 5S ribosomal RNA [K01981]
  132594906: 5S ribosomal RNA [K01981]
  132594907: 5S ribosomal RNA [K01981]
  132594908: 5S ribosomal RNA [K01981]
  132594909: 5S ribosomal RNA [K01981]
  132594910: 5S ribosomal RNA [K01981]
  132594911: 5S ribosomal RNA [K01981]
  132594912: 5S ribosomal RNA [K01981]
  132594913: 5S ribosomal RNA [K01981]
  132594914: 5S ribosomal RNA [K01981]
  132594915: 5S ribosomal RNA [K01981]
  132594916: 5S ribosomal RNA [K01981]
  132594917: 5S ribosomal RNA [K01981]
  132594918: 5S ribosomal RNA [K01981]
  132594919: 5S ribosomal RNA [K01981]
  132594920: 5S ribosomal RNA [K01981]
  132594921: 5S ribosomal RNA [K01981]
  132594922: 5S ribosomal RNA [K01981]
  132594923: 5S ribosomal RNA [K01981]
  132594924: 5S ribosomal RNA [K01981]
  132594925: 5S ribosomal RNA [K01981]
  132594926: 5S ribosomal RNA [K01981]
  132594927: 5S ribosomal RNA [K01981]
  132594928: 5S ribosomal RNA [K01981]
  132594929: 5S ribosomal RNA [K01981]
  132594930: 5S ribosomal RNA [K01981]
  132594931: 5S ribosomal RNA [K01981]
  132594932: 5S ribosomal RNA [K01981]
  132594933: 5S ribosomal RNA [K01981]
  132594934: 5S ribosomal RNA [K01981]
  132594935: 5S ribosomal RNA [K01981]
  132594936: 5S ribosomal RNA [K01981]
  132594937: 5S ribosomal RNA [K01981]
  132594938: 5S ribosomal RNA [K01981]
  132594939: 5S ribosomal RNA [K01981]
  132594940: 5S ribosomal RNA [K01981]
  132594941: 5S ribosomal RNA [K01981]
  132594942: 5S ribosomal RNA [K01981]
  132594943: 5S ribosomal RNA [K01981]
  132594944: 5S ribosomal RNA [K01981]
  132594945: 5S ribosomal RNA [K01981]
  132594946: 5S ribosomal RNA [K01981]
  132594947: 5S ribosomal RNA [K01981]
  132594948: 5S ribosomal RNA [K01981]
  132594949: 5S ribosomal RNA [K01981]
  132594950: 5S ribosomal RNA [K01981]
  132594951: 5S ribosomal RNA [K01981]
  132594952: 5S ribosomal RNA [K01981]
  132594953: 5S ribosomal RNA [K01981]
  132594954: 5S ribosomal RNA [K01981]
  132594955: 5S ribosomal RNA [K01981]
  132594956: 5S ribosomal RNA [K01981]
  132594957: 5S ribosomal RNA [K01981]
  132594958: 5S ribosomal RNA [K01981]
  132594959: 5S ribosomal RNA [K01981]
  132594960: 5S ribosomal RNA [K01981]
  132594961: 5S ribosomal RNA [K01981]
  132594962: 5S ribosomal RNA [K01981]
  132594963: 5S ribosomal RNA [K01981]
  132594964: 5S ribosomal RNA [K01981]
  132594965: 5S ribosomal RNA [K01981]
  132594966: 5S ribosomal RNA [K01981]
  132594967: 5S ribosomal RNA [K01981]
  132594968: 5S ribosomal RNA [K01981]
  132594969: 5S ribosomal RNA [K01981]
  132594970: 5S ribosomal RNA [K01981]
  132594971: 5S ribosomal RNA [K01981]
  132594972: 5S ribosomal RNA [K01981]
  132594973: 5S ribosomal RNA [K01981]
  132594974: 5S ribosomal RNA [K01981]
  132594975: 5S ribosomal RNA [K01981]
  132594976: 5S ribosomal RNA [K01981]
  132594977: 5S ribosomal RNA [K01981]
  132594978: 5S ribosomal RNA [K01981]
  132594979: 5S ribosomal RNA [K01981]
  132594980: 5S ribosomal RNA [K01981]
  132594981: 5S ribosomal RNA [K01981]
  132594982: 5S ribosomal RNA [K01981]
  132594983: 5S ribosomal RNA [K01981]
  132594984: 5S ribosomal RNA [K01981]
  132594985: 5S ribosomal RNA [K01981]
  132594986: 5S ribosomal RNA [K01981]
  132594987: 5S ribosomal RNA [K01981]
  132594988: 5S ribosomal RNA [K01981]
  132594989: 5S ribosomal RNA [K01981]
  132594990: 5S ribosomal RNA [K01981]
  132594991: 5S ribosomal RNA [K01981]
  132594992: 5S ribosomal RNA [K01981]
  132594993: 5S ribosomal RNA [K01981]
  132594994: 5S ribosomal RNA [K01981]
  132594995: 5S ribosomal RNA [K01981]
  132594996: 5S ribosomal RNA [K01981]
  132594997: 5S ribosomal RNA [K01981]
  132594998: 5S ribosomal RNA [K01981]
  132594999: 5S ribosomal RNA [K01981]
  132595000: 5S ribosomal RNA [K01981]
  132595001: 5S ribosomal RNA [K01981]
  132595002: 5S ribosomal RNA [K01981]
  132595003: 5S ribosomal RNA [K01981]
  132595004: 5S ribosomal RNA [K01981]
  132595005: 5S ribosomal RNA [K01981]
  132595006: 5S ribosomal RNA [K01981]
  132595007: 5S ribosomal RNA [K01981]
  132595008: 5S ribosomal RNA [K01981]
  132595009: 5S ribosomal RNA [K01981]
  132595010: 5S ribosomal RNA [K01981]
  132595011: 5S ribosomal RNA [K01981]
  132595012: 5S ribosomal RNA [K01981]
  132595013: 5S ribosomal RNA [K01981]
  132595014: 5S ribosomal RNA [K01981]
  132595015: 5S ribosomal RNA [K01981]
  132595016: 5S ribosomal RNA [K01981]
  132595017: 5S ribosomal RNA [K01981]
  132595018: 5S ribosomal RNA [K01981]
  132595020: 5S ribosomal RNA [K01981]
  132595021: 5S ribosomal RNA [K01981]
  132595022: 5S ribosomal RNA [K01981]
  132595023: 5S ribosomal RNA [K01981]
  132595024: 5S ribosomal RNA [K01981]
  132595025: 5S ribosomal RNA [K01981]
  132595026: 5S ribosomal RNA [K01981]
  132595027: 5S ribosomal RNA [K01981]
  132595028: 5S ribosomal RNA [K01981]
  132595029: 5S ribosomal RNA [K01981]
  132595030: 5S ribosomal RNA [K01981]
  132595031: 5S ribosomal RNA [K01981]
  132595032: 5S ribosomal RNA [K01981]
  132595033: 5S ribosomal RNA [K01981]
  132595034: 5S ribosomal RNA [K01981]
  132595035: 5S ribosomal RNA [K01981]
  132595036: 5S ribosomal RNA [K01981]
  132595037: 5S ribosomal RNA [K01981]
  132595038: 5S ribosomal RNA [K01981]
  132595039: 5S ribosomal RNA [K01981]
  132595040: 5S ribosomal RNA [K01981]
  132595041: 5S ribosomal RNA [K01981]
  132595042: 5S ribosomal RNA [K01981]
  132595043: 5S ribosomal RNA [K01981]
  132595044: 5S ribosomal RNA [K01981]
  132595045: 5S ribosomal RNA [K01981]
  132595046: 5S ribosomal RNA [K01981]
  132595047: 5S ribosomal RNA [K01981]
  132595048: 5S ribosomal RNA [K01981]
  132595049: 5S ribosomal RNA [K01981]
  132595050: 5S ribosomal RNA [K01981]
  132595051: 5S ribosomal RNA [K01981]
  132595052: 5S ribosomal RNA [K01981]
  132595053: 5S ribosomal RNA [K01981]
  132595054: 5S ribosomal RNA [K01981]
  132595055: 5S ribosomal RNA [K01981]
  132595056: 5S ribosomal RNA [K01981]
  132595057: 5S ribosomal RNA [K01981]
  132595058: 5S ribosomal RNA [K01981]
  132595059: 5S ribosomal RNA [K01981]
  132595060: 5S ribosomal RNA [K01981]
  132595061: 5S ribosomal RNA [K01981]
  132595062: 5S ribosomal RNA [K01981]
  132595063: 5S ribosomal RNA [K01981]
  132595064: 5S ribosomal RNA [K01981]
  132595065: 5S ribosomal RNA [K01981]
  132595066: 5S ribosomal RNA [K01981]
  132595067: 5S ribosomal RNA [K01981]
  132595068: 5S ribosomal RNA [K01981]
  132595069: 5S ribosomal RNA [K01981]
  132595070: 5S ribosomal RNA [K01981]
  132595071: 5S ribosomal RNA [K01981]
  132595072: 5S ribosomal RNA [K01981]
  132595092: 5S ribosomal RNA [K01981]
  132595093: 5S ribosomal RNA [K01981]
  132595094: 5S ribosomal RNA [K01981]
  132595095: 5S ribosomal RNA [K01981]
  132595096: 5S ribosomal RNA [K01981]
  132595097: 5S ribosomal RNA [K01981]
  132595098: 5S ribosomal RNA [K01981]
  132595099: 5S ribosomal RNA [K01981]
  132595100: 5S ribosomal RNA [K01981]
  132595101: 5S ribosomal RNA [K01981]
  132595102: 5S ribosomal RNA [K01981]
  132595103: 5S ribosomal RNA [K01981]
  132595104: 5S ribosomal RNA [K01981]
  132595105: 5S ribosomal RNA [K01981]
  132595106: 5S ribosomal RNA [K01981]
  132595107: 5S ribosomal RNA [K01981]
  132595108: 5S ribosomal RNA [K01981]
  132595109: 5S ribosomal RNA [K01981]
  132595110: 5S ribosomal RNA [K01981]
  132595111: 5S ribosomal RNA [K01981]
  132595112: 5S ribosomal RNA [K01981]
  132595113: 5S ribosomal RNA [K01981]
  132595114: 5S ribosomal RNA [K01981]
  132595115: 5S ribosomal RNA [K01981]
  132595116: 5S ribosomal RNA [K01981]
  132595117: 5S ribosomal RNA [K01981]
  132595118: 5S ribosomal RNA [K01981]
  132595119: 5S ribosomal RNA [K01981]
  132595120: 5S ribosomal RNA [K01981]
  132595121: 5S ribosomal RNA [K01981]
  132595122: 5S ribosomal RNA [K01981]
  132595123: 5S ribosomal RNA [K01981]
  132595124: 5S ribosomal RNA [K01981]
  132595125: 5S ribosomal RNA [K01981]
  132595126: 5S ribosomal RNA [K01981]
  132595127: 5S ribosomal RNA [K01981]
  132595128: 5S ribosomal RNA [K01981]
  132595129: 5S ribosomal RNA [K01981]
  132595130: 5S ribosomal RNA [K01981]
  132595131: 5S ribosomal RNA [K01981]
  132595132: 5S ribosomal RNA [K01981]
  132595133: 5S ribosomal RNA [K01981]
  132595134: 5S ribosomal RNA [K01981]
  132595135: 5S ribosomal RNA [K01981]
  132595136: 5S ribosomal RNA [K01981]
  132595137: 5S ribosomal RNA [K01981]
  132595138: 5S ribosomal RNA [K01981]
  132595139: 5S ribosomal RNA [K01981]
  132595140: 5S ribosomal RNA [K01981]
  132595141: 5S ribosomal RNA [K01981]
  132595142: 5S ribosomal RNA [K01981]
  132595143: 5S ribosomal RNA [K01981]
  132595144: 5S ribosomal RNA [K01981]
  132595145: 5S ribosomal RNA [K01981]
  132595146: 5S ribosomal RNA [K01981]
  132595147: 5S ribosomal RNA [K01981]
  132595148: 5S ribosomal RNA [K01981]
  132595149: 5S ribosomal RNA [K01981]
  132595150: 5S ribosomal RNA [K01981]
  132595151: 5S ribosomal RNA [K01981]
  132595152: 5S ribosomal RNA [K01981]
  132595153: 5S ribosomal RNA [K01981]
  132595154: 5S ribosomal RNA [K01981]
  132595155: 5S ribosomal RNA [K01981]
  132595156: 5S ribosomal RNA [K01981]
  132595157: 5S ribosomal RNA [K01981]
  132595158: 5S ribosomal RNA [K01981]
  132595159: 5S ribosomal RNA [K01981]
  132595160: 5S ribosomal RNA [K01981]
  132595161: 5S ribosomal RNA [K01981]
  132595162: 5S ribosomal RNA [K01981]
  132595163: 5S ribosomal RNA [K01981]
  132595164: 5S ribosomal RNA [K01981]
  132595165: 5S ribosomal RNA [K01981]
  132595166: 5S ribosomal RNA [K01981]
  132595167: 5S ribosomal RNA [K01981]
  132595168: 5S ribosomal RNA [K01981]
  132595169: 5S ribosomal RNA [K01981]
  132595170: 5S ribosomal RNA [K01981]
  132595171: 5S ribosomal RNA [K01981]
  132595172: 5S ribosomal RNA [K01981]
  132595173: 5S ribosomal RNA [K01981]
  132595174: 5S ribosomal RNA [K01981]
  132595175: 5S ribosomal RNA [K01981]
  132595176: 5S ribosomal RNA [K01981]
  132595177: 5S ribosomal RNA [K01981]
  132595178: 5S ribosomal RNA [K01981]
  132595179: 5S ribosomal RNA [K01981]
  132595180: 5S ribosomal RNA [K01981]
  132595182: 5S ribosomal RNA [K01981]
  132595183: 5S ribosomal RNA [K01981]
  132595184: 5S ribosomal RNA [K01981]
  132595185: 5S ribosomal RNA [K01981]
  132595186: 5S ribosomal RNA [K01981]
  132595188: 5S ribosomal RNA [K01981]
  132595189: 5S ribosomal RNA [K01981]
  132595190: 5S ribosomal RNA [K01981]
  132595191: 5S ribosomal RNA [K01981]
  132595192: 5S ribosomal RNA [K01981]
  132595193: 5S ribosomal RNA [K01981]
  132595194: 5S ribosomal RNA [K01981]
  132595195: 5S ribosomal RNA [K01981]
  132595196: 5S ribosomal RNA [K01981]
  132595197: 5S ribosomal RNA [K01981]
  132595198: 5S ribosomal RNA [K01981]
  132595199: 5S ribosomal RNA [K01981]
  132595200: 5S ribosomal RNA [K01981]
  132595201: 5S ribosomal RNA [K01981]
  132595202: 5S ribosomal RNA [K01981]
  132595203: 5S ribosomal RNA [K01981]
  132595204: 5S ribosomal RNA [K01981]
  132595205: 5S ribosomal RNA [K01981]
  132595206: 5S ribosomal RNA [K01981]
  132595207: 5S ribosomal RNA [K01981]
  132595208: 5S ribosomal RNA [K01981]
  132595209: 5S ribosomal RNA [K01981]
  132595210: 5S ribosomal RNA [K01981]
  132595211: 5S ribosomal RNA [K01981]
  132595212: 5S ribosomal RNA [K01981]
  132595213: 5S ribosomal RNA [K01981]
  132595214: 5S ribosomal RNA [K01981]
  132595215: 5S ribosomal RNA [K01981]
  132595216: 5S ribosomal RNA [K01981]
  132595217: 5S ribosomal RNA [K01981]
  132595218: 5S ribosomal RNA [K01981]
  132595219: 5S ribosomal RNA [K01981]
  132595220: 5S ribosomal RNA [K01981]
  132595221: 5S ribosomal RNA [K01981]
  132595222: 5S ribosomal RNA [K01981]
  132595223: 5S ribosomal RNA [K01981]
  132595224: 5S ribosomal RNA [K01981]
  132595225: 5S ribosomal RNA [K01981]
  132595226: 5S ribosomal RNA [K01981]
  132595227: 5S ribosomal RNA [K01981]
  132595228: 5S ribosomal RNA [K01981]
  132595229: 5S ribosomal RNA [K01981]
  132595230: 5S ribosomal RNA [K01981]
  132595231: 5S ribosomal RNA [K01981]
  132595232: 5S ribosomal RNA [K01981]
  132595233: 5S ribosomal RNA [K01981]
  132595234: 5S ribosomal RNA [K01981]
  132595235: 5S ribosomal RNA [K01981]
  132595236: 5S ribosomal RNA [K01981]
  132595237: 5S ribosomal RNA [K01981]
  132595238: 5S ribosomal RNA [K01981]
  132595239: 5S ribosomal RNA [K01981]
  132595240: 5S ribosomal RNA [K01981]
  132595241: 5S ribosomal RNA [K01981]
  132595242: 5S ribosomal RNA [K01981]
  132595243: 5S ribosomal RNA [K01981]
  132595244: 5S ribosomal RNA [K01981]
  132595245: 5S ribosomal RNA [K01981]
  132595246: 5S ribosomal RNA [K01981]
  132595247: 5S ribosomal RNA [K01981]
  132595248: 5S ribosomal RNA [K01981]
  132595249: 5S ribosomal RNA [K01981]
  132595250: 5S ribosomal RNA [K01981]
  132595251: 5S ribosomal RNA [K01981]
  132595252: 5S ribosomal RNA [K01981]
  132595253: 5S ribosomal RNA [K01981]
  132595254: 5S ribosomal RNA [K01981]
  132595255: 5S ribosomal RNA [K01981]
  132595256: 5S ribosomal RNA [K01981]
  132595257: 5S ribosomal RNA [K01981]
  132595258: 5S ribosomal RNA [K01981]
  132595259: 5S ribosomal RNA [K01981]
  132595260: 5S ribosomal RNA [K01981]
  132595261: 5S ribosomal RNA [K01981]
  132595262: 5S ribosomal RNA [K01981]
  132595263: 5S ribosomal RNA [K01981]
  132595264: 5S ribosomal RNA [K01981]
  132595265: 5S ribosomal RNA [K01981]
  132595266: 5S ribosomal RNA [K01981]
  132595267: 5S ribosomal RNA [K01981]
  132595268: 5S ribosomal RNA [K01981]
  132595269: 5S ribosomal RNA [K01981]
  132595274: 5S ribosomal RNA [K01981]
  132595275: 5S ribosomal RNA [K01981]
  132595276: 5S ribosomal RNA [K01981]
  132595277: 5S ribosomal RNA [K01981]
  132595278: 5S ribosomal RNA [K01981]
  132595279: 5S ribosomal RNA [K01981]
  132595280: 5S ribosomal RNA [K01981]
  132595281: 5S ribosomal RNA [K01981]
  132595282: 5S ribosomal RNA [K01981]
  132595283: 5S ribosomal RNA [K01981]
  132595284: 5S ribosomal RNA [K01981]
  132595285: 5S ribosomal RNA [K01981]
  132595286: 5S ribosomal RNA [K01981]
  132595287: 5S ribosomal RNA [K01981]
  132595288: 5S ribosomal RNA [K01981]
  132595289: 5S ribosomal RNA [K01981]
  132595290: 5S ribosomal RNA [K01981]
  132595291: 5S ribosomal RNA [K01981]
  132595292: 5S ribosomal RNA [K01981]
  132595293: 5S ribosomal RNA [K01981]
  132595294: 5S ribosomal RNA [K01981]
  132595295: 5S ribosomal RNA [K01981]
  132595296: 5S ribosomal RNA [K01981]
  132595297: 5S ribosomal RNA [K01981]
  132595298: 5S ribosomal RNA [K01981]
  132595299: 5S ribosomal RNA [K01981]
  132595300: 5S ribosomal RNA [K01981]
  132595301: 5S ribosomal RNA [K01981]
  132595302: 5S ribosomal RNA [K01981]
  132595303: 5S ribosomal RNA [K01981]
  132595304: 5S ribosomal RNA [K01981]
  132595305: 5S ribosomal RNA [K01981]
  132595306: 5S ribosomal RNA [K01981]
  132595307: 5S ribosomal RNA [K01981]
  132595308: 5S ribosomal RNA [K01981]
  132595309: 5S ribosomal RNA [K01981]
  132595310: 5S ribosomal RNA [K01981]
  132595311: 5S ribosomal RNA [K01981]
  132595312: 5S ribosomal RNA [K01981]
  132595313: 5S ribosomal RNA [K01981]
  132595366: 5S ribosomal RNA [K01981]
  132595367: 5S ribosomal RNA [K01981]
  132595368: 5S ribosomal RNA [K01981]
  132595369: 5S ribosomal RNA [K01981]
  132595370: 5S ribosomal RNA [K01981]
  132595371: 5S ribosomal RNA [K01981]
  132595372: 5S ribosomal RNA [K01981]
  132595373: 5S ribosomal RNA [K01981]
  132595374: 5S ribosomal RNA [K01981]
  132595375: 5S ribosomal RNA [K01981]
  132595376: 5S ribosomal RNA [K01981]
  132595377: 5S ribosomal RNA [K01981]
  132595378: 5S ribosomal RNA [K01981]
  132595379: 5S ribosomal RNA [K01981]
  132595380: 5S ribosomal RNA [K01981]
  132595381: 5S ribosomal RNA [K01981]
  132595382: 5S ribosomal RNA [K01981]
  132595383: 5S ribosomal RNA [K01981]
  132595384: 5S ribosomal RNA [K01981]
  132595385: 5S ribosomal RNA [K01981]
  132595386: 5S ribosomal RNA [K01981]
  132595387: 5S ribosomal RNA [K01981]

Name of this pathway: Ribosome biogenesis in eukaryotes - Globicephala melas (long-finned pilot whale)
KEGG pathway gmf03008
Class: Genetic Information Processing > Translation

Ribosomes are the cellular factories responsible for making proteins. In eukaryotes, ribosome biogenesis involves the production and correct assembly of four rRNAs and about 80 ribosomal proteins. It requires hundreds of factors not present in the mature particle. In the absence of these proteins, ribosome biogenesis is stalled and cell growth is terminated even under optimal growth conditions. The primary pre-rRNA transcript is assembled into the 90S pre-ribosome, which contains both 40S and 60S assembly factors. Within this complex, the pre-rRNA is cleaved. pre-60S ribosomes are subjected to several sequential processing steps in the nucleoplasm involving numerous assembly intermediates before it is exported to the cytoplasm and matured into the 60S ribosomal subunit. The pre-40S ribosome is matured to the small ribosomal subunit in the cytoplasm by cleavage.
